A KEGG organism pathway
Organism: Ignicoccus pacificus (Prokaryotes > Archaea > Thermoproteota > Ignicoccus)
The steps and any description are KEGG's general ones. This genome's genes are matched to them by orthology.

[Reactions]
4-Methyl-2-oxopentanoate => 3-Methylbutanoyl-CoA. 4-Methyl-2-oxopentanoate + CoA + 2 Oxidized ferredoxin <=> 3-Methylbutanoyl-CoA + CO2 + 2 Reduced ferredoxin + H+ (R08566, EC 1.2.7.7). Catalysed by 2-oxoisovalerate/pyruvate ferredoxin oxidoreductase gamma subunit: IPA_03975.
Acetyl-CoA <=> Acetoacetyl-CoA. 2 Acetyl-CoA <=> CoA + Acetoacetyl-CoA (R00238, EC 2.3.1.9). Catalysed by acetyl-CoA C-acetyltransferase: IPA_07235.
Acetyl-CoA + Acetoacetyl-CoA => (S)-3-Hydroxy-3-methylglutaryl-CoA. (S)-3-Hydroxy-3-methylglutaryl-CoA + CoA <=> Acetyl-CoA + H2O + Acetoacetyl-CoA (R01978, EC 2.3.3.10). Catalysed by hydroxymethylglutaryl-CoA synthase: IPA_02540.
3-Methyl-2-oxobutanoic acid => 2-Methylpropanoyl-CoA. 3-Methyl-2-oxobutanoic acid + CoA + 2 Oxidized ferredoxin <=> 2-Methylpropanoyl-CoA + CO2 + 2 Reduced ferredoxin + H+ (R07160, EC 1.2.7.7). Catalysed by 2-oxoisovalerate/pyruvate ferredoxin oxidoreductase gamma subunit: IPA_03975.
(S)-3-Methyl-2-oxopentanoic acid => (S)-2-Methylbutanoyl-CoA. (S)-3-Methyl-2-oxopentanoic acid + CoA + 2 Oxidized ferredoxin <=> (S)-2-Methylbutanoyl-CoA + CO2 + 2 Reduced ferredoxin + H+ (R08567, EC 1.2.7.7). Catalysed by 2-oxoisovalerate/pyruvate ferredoxin oxidoreductase gamma subunit: IPA_03975.

This pathway is Valine, leucine and isoleucine degradation - Ignicoccus pacificus.
KEGG pathway ipc00280
Class: Metabolism > Amino acid metabolism
